A KEGG organism pathway
Organism: Campylobacter hyointestinalis (Prokaryotes > Bacteria > Campylobacterota > Campylobacter)
The steps and any description are KEGG's general ones. This genome's genes are matched to them by orthology.

[Genes]
ppk (CHH_0943): polyphosphate kinase [K00937; EC 2.7.4.1]
pnp (CHH_1266): polynucleotide phosphorylase [K00962; EC 2.7.7.8]
eno (CHH_0188): enolase [K01689; EC 4.2.1.11]
rho (CHH_0337): transcription termination factor Rho [K03628]
dnaK (CHH_0665): molecular chaperone DnaK [K04043]
groEL (CHH_0877): 60 kD chaperonin (cpn60) [K04077; EC 5.6.1.7]
rppH (CHH_0643): putative (di)nucleoside polyphosphate hydrolase [K08311; EC 3.6.1.-]
CHH_0719: putative ATP-dependent RNA helicase [K11927; EC 5.6.2.7]
rnr (CHH_0631): ribonuclease R [K12573; EC 3.1.13.1]
CHH_1800: ribonuclease J [K12574; EC 3.1.-.-]
CHH_1204: ribonucrease Y [K18682; EC 3.1.-.-]
ppk2 (CHH_0667): polyphosphate kinase 2 [K22468; EC 2.7.4.34]

The pathway described above: RNA degradation - Campylobacter hyointestinalis
KEGG pathway chyo03018
Class: Genetic Information Processing > Folding, sorting and degradation
